Protein modification > phosphorylation > protein kinase (BUB)
Dioscorea dumetorum, MapMan bin assignment (PLAZA 5.0)

Identifier: 18.4.8
Parent bin: Protein modification > phosphorylation

Genes assigned to this bin (1):
- DDU693G0537
